Organism: Eutrema salsugineum
Source: EsalsugineumCyc enzyme list, placed on PMN pathways by enzyme name (computationally predicted pathway/genome database)

Reaction steps:
1. methylglyoxal + glutathione => (R)-S-lactoylglutathione (EC 4.4.1.5)
   enzyme: glyoxalase I, encoded by THHALV10021062M.G, THHALV10018775M.G, THHALV10008645M.G, THHALV10017750M.G, THHALV10017983M.G, THHALV10008377M.G
   follows step 2
2. (R)-S-lactoylglutathione + H2O => H+ + glutathione + (R)-lactate (EC 3.1.2.6)
   enzyme: Hydroxyacylglutathione hydrolase, encoded by THHALV10021361M.G, THHALV10016918M.G, THHALV10007371M.G, THHALV10025570M.G, THHALV10001542M.G
3. a ubiquinone + (R)-lactate [in] => a ubiquinol + pyruvate [in] (EC 1.1.5.12; location: inner membrane (sensu Gram-negative Bacteria))
   enzyme: D-lactate dehydrogenase (quionone), encoded by THHALV10014980M.G, THHALV10013121M.G

Genes (13): THHALV10021062M.G, THHALV10018775M.G, THHALV10008645M.G, THHALV10017750M.G, THHALV10017983M.G, THHALV10008377M.G, THHALV10021361M.G, THHALV10016918M.G, THHALV10007371M.G, THHALV10025570M.G, THHALV10001542M.G, THHALV10014980M.G, THHALV10013121M.G

Pathway name: methylglyoxal degradation I

Identifier: PWY-5386
Pathway class: Methylglyoxal Detoxification
Linked pathways: pyruvate -> pyruvate decarboxylation to acetyl CoA; methylglyoxal -> L-threonine degradation III (to methylglyoxal)
Evidence in the reference record: experimental

Summary (from the reference record of this pathway):
General Information: The glyoxalase system consists of two enzymes, lactoylglutathione lyase (glyoxalase I, EC 4.4.1.5) and hydroxyacylglutathione hydrolase (glyoxalase II, EC 3.1.2.6) that act coordinately to convert a variety of α-keto aldehydes into hydroxyacids in the presence of glutathione. Glyoxalase I, a Zn(II) or Ni(II) metalloprotein, is capable of forming (2-hydroxyacyl)-glutathione from a variety of α-ketoaldehydes in the presence of glutathione. These glutathione thiolesters are then hydrolyzed by glyoxalase II to form free hydroxyacids and simultaneously regenerate glutathione. The glyoxalase system has been found in all organisms studied to date; however, its exact role in the cell has still not been clearly defined. Although glyoxalase I and II can utilize a number of 2-oxoaldehydes, the primary physiological substrate of the glyoxalase system appears to be methylglyoxal (MG), a cytotoxic compound formed primarily as a byproduct of carbohydrate and lipid metabolism [PMID 2021650, 7213621, 8805566]. MG is both mutagenic and cytotoxic: it reacts with DNA to form modified guanylate residues and interstrand crosslinks; MG also reacts with proteins to form glycosylamine derivatives of arginine and lysine and hemithioacetals with cysteines. Therefore it has been postulated that one of the main roles of the glyoxalase system is the glutathione-based detoxification of MG.
